IMP biosynthesis via salvage pathway in Anaerococcus porci

Class: Purine metabolism. Proteins placed by automatic annotation (unreviewed entries).

Sub-pathway: IMP from hypoxanthine
Step 1 of 1: hypoxanthine phosphoribosyltransferase (EC 2.4.2.8). Genes: hpt (FYJ26_02115, A0A6N7VT17)
  GMP + diphosphate = guanine + 5-phospho-alpha-D-ribose 1-diphosphate [RHEA:25424]
  IMP + diphosphate = hypoxanthine + 5-phospho-alpha-D-ribose 1-diphosphate [RHEA:17973]
